Organism: Brassica oleracea
Source: MapMan bin assignment (PLAZA 5.0)

Protein kinase (1):
BolC6t39323H

Protein kinase (1):
BolC3t12588H

Phosphatase (1):
BolC7t46051H

Phosphatase (1):
BolC4t23569H

MapMan bin: Photosynthesis > photophosphorylation > photosystem II > photosynthetic acclimation > regulatory phosphorylation
Identifier: 1.1.1.5.1
Parent bin: Photosynthesis > photophosphorylation > photosystem II > photosynthetic acclimation
Child terms with annotated genes: Photosynthesis > photophosphorylation > photosystem II > photosynthetic acclimation > regulatory phosphorylation > protein kinase (STN7) (1); Photosynthesis > photophosphorylation > photosystem II > photosynthetic acclimation > regulatory phosphorylation > protein kinase (STN8) (1); Photosynthesis > photophosphorylation > photosystem II > photosynthetic acclimation > regulatory phosphorylation > phosphatase (PPH1/TAP38) (1); Photosynthesis > photophosphorylation > photosystem II > photosynthetic acclimation > regulatory phosphorylation > phosphatase (PBCP) (1)
